beta-Lactam resistance - Sulfuricurvum kujiense
KEGG pathway sku01501
Organism: Sulfuricurvum kujiense (Prokaryotes > Bacteria > Campylobacterota > Sulfuricurvum)
Projected from a reference pathway through KEGG orthologs, so not all of it need apply to this organism.
Only part of this genome's gene assignments is listed here.
Class: Human Diseases > Drug resistance: antimicrobial

The beta-lactam antibiotics are the most widely used group of antibiotics, which exert their effect by interfering with the structural crosslinking of peptidoglycans in bacterial cell walls. Over the past decades, a rapid increase in the number of beta-lactam-resistant clinical isolates is observed. Bacterial resistance to beta-lactam antibiotics can be achieved by any of the following strategies: producing inactivating enzymes called beta-lactamases, altering the beta-lactam targets of penicillin-binding proteins (PBPs), reducing transport of beta-lactams into the periplasmic space via changes in porins, and using the mechanisms for exclusion of beta-lactams by way of efflux pumps. Resistance may result from intrinsic properties of organisms, through gene mutations, and through plasmid- and transposon-specified genes.

Interactions and regulation (reference wiring, genes placed by orthology):
Key: -> activation, -| inhibition, => induced expression, =| repressed expression, --- binding, -+- dissociation, ..> indirect effect, -/- lost interaction, ... state change.
beta-Lactam antibiotics -| Sulku_2222 [mrcA]; Sulku_1424 [mrdA]; Sulku_2251 [ftsI]; the complex of Sulku_0800 [acrA]/Sulku_1772 [acrA]/Sulku_2655 [acrA] + Sulku_1196 [tolC] group (Sulku_1196 [tolC], Sulku_1771 [tolC], Sulku_2664 [tolC], Sulku_2653 [oprM])

Genes:
Sulku_0800: efflux transporter, RND family, MFP subunit [K03585]
Sulku_1772: secretion protein HlyD family protein [K03585]
Sulku_2655: efflux transporter, RND family, MFP subunit [K03585]
Sulku_2251: Peptidoglycan glycosyltransferase [K03587; EC 3.4.16.4]
Sulku_2222: penicillin-binding protein, 1A family [K05366; EC 2.4.99.28, 3.4.16.4]
Sulku_1424: peptidoglycan glycosyltransferase [K05515; EC 3.4.16.4]
Sulku_1196: outer membrane efflux protein [K12340]
Sulku_1771: outer membrane efflux protein [K12340]
Sulku_2664: outer membrane efflux protein [K12340]
Sulku_2653: RND efflux system, outer membrane lipoprotein, NodT family [K18139]
